Isoprenoid biosynthesis in Flavonifractor plautii YL31

Genome GCF_001688625.2 (Clostridia); 10 of 18 orthologous groups present.

- GpsA, Glycerol-3-phosphate dehydrogenase (COG0240; EC 1.1.1.94): A4U99_RS10240 (WP_065534799.1, 333 aa)
  (1) sn-glycerol 3-phosphate + NAD(+) = dihydroxyacetone phosphate + NADH + H(+). (2) sn-glycerol 3-phosphate + NADP(+) = dihydroxyacetone phosphate + NADPH + H(+)
- GldA, Glycerol dehydrogenase (COG0371; EC 1.1.1.6): A4U99_RS00500 (WP_065533738.1, 365 aa), A4U99_RS13890 (WP_065535176.1, 360 aa), A4U99_RS18360 (WP_007494284.1, 371 aa), A4U99_RS19310 (WP_236940188.1, 181 aa), A4U99_RS19315 (WP_236940189.1, 170 aa)
  glycerol + NAD(+) = dihydroxyacetone + NADH + H(+)
- HMG1, Hydroxymethylglutaryl-CoA reductase (COG1257; EC 1.1.1.34): A4U99_RS16200 (WP_065535439.1, 420 aa)
  (R)-mevalonate + 2 NADP(+) + CoA = (3S)-3-hydroxy-3-methylglutaryl-CoA + 2 NADPH + 2 H(+)
- Dxr, 1-deoxy-D-xylulose 5-phosphate reductoisomerase (COG0743; EC 1.1.1.267): A4U99_RS09035 (WP_065534678.1, 387 aa)
  2-C-methyl-D-erythritol 4-phosphate + NADP(+) = 1-deoxy-D-xylulose 5-phosphate + NADPH + H(+)
- IspA, Geranylgeranyl pyrophosphate synthase (COG0142; EC 2.5.1.10): A4U99_RS09830 (WP_065534753.1, 293 aa)
  isopentenyl diphosphate + (2E)-geranyl diphosphate = (2E,6E)-farnesyl diphosphate + diphosphate
- IspD, 2-C-methyl-D-erythritol 4-phosphate cytidylyltransferase (COG1211; EC 2.7.7.60): A4U99_RS09295 (WP_065534701.1, 244 aa)
  2-C-methyl-D-erythritol 4-phosphate + CTP + H(+) = 4-CDP-2-C-methyl-D-erythritol + diphosphate
- IspE, 4-diphosphocytidyl-2-C-methyl-D-erythritol 2-phosphate synthase (COG1947; EC 2.7.1.148): A4U99_RS14125 (WP_065535203.1, 290 aa)
  4-CDP-2-C-methyl-D-erythritol + ATP = 4-CDP-2-C-methyl-D-erythritol 2-phosphate + ADP + H(+)
- IspF, 2-C-methyl-D-erythritol 2,4-cyclodiphosphate synthase (COG0245; EC 4.6.1.12): A4U99_RS09300 (WP_065534702.1, 158 aa)
  4-CDP-2-C-methyl-D-erythritol 2-phosphate = 2-C-methyl-D-erythritol 2,4-cyclic diphosphate + CMP
- IspG, 4-hydroxy-3-methylbut-2-enyl diphosphate synthase IspG/GcpE (COG0821; EC 1.17.7.1;EC 1.17.7.3): A4U99_RS09045 (WP_065534679.1, 345 aa)
  (2E)-4-hydroxy-3-methylbut-2-enyl diphosphate + 2 oxidized [2Fe-2S]-[ferredoxin] + H2O = 2-C-methyl-D-erythritol 2,4-cyclic diphosphate + 2 reduced [2Fe-2S]-[ferredoxin] + H(+); (2E)-4-hydroxy-3-methylbut-2-enyl diphosphate + oxidized [flavodoxin] + H2O + 2 H(+) = 2-C-methyl-D-erythritol 2,4-cyclic diphosphate + reduced [flavodoxin]
- IspH, 4-Hydroxy-3-methylbut-2-enyl diphosphate reductase IspH (COG0761; EC 1.17.7.4): A4U99_RS09285 (WP_065534700.1, 650 aa)
  (1) isopentenyl diphosphate + 2 oxidized [2Fe-2S]-[ferredoxin] + H2O = (2E)-4-hydroxy-3-methylbut-2-enyl diphosphate + 2 reduced [2Fe-2S]-[ferredoxin] + 2 H(+). (2) dimethylallyl diphosphate + 2 oxidized [2Fe-2S]-[ferredoxin] + H2O = (2E)-4-hydroxy-3-methylbut-2-enyl diphosphate + 2 reduced [2Fe-2S]-[ferredoxin] + 2 H(+)
Not found in this genome: GlpA (COG0578), DAK1 (COG2376), PksG (COG3425), ERG12 (COG1577), ERG8 (COG3890), MVD1 (COG3407), Idi (COG1443), LldD (COG1304)
